# Mismatch repair - Burkholderia mallei NCTC 10247
KEGG pathway bmaz03430
Organism: Burkholderia mallei NCTC 10247 (Prokaryotes > Bacteria > Betaproteobacteria > Burkholderia)
Genes are placed on KEGG's reference pathway by orthology. The organism may not use every step.
Class: Genetic Information Processing > Replication and repair

DNA mismatch repair (MMR) is a highly conserved biological pathway that plays a key role in maintaining genomic stability. MMR corrects DNA mismatches generated during DNA replication, thereby preventing mutations from becoming permanent in dividing cells. MMR also suppresses homologous recombination and was recently shown to play a role in DNA damage signaling. Defects in MMR are associated with genome-wide instability, predisposition to certain types of cancer including HNPCC, resistance to certain chemotherapeutic agents, and abnormalities in meiosis and sterility in mammalian systems. The Escherichia coli MMR pathway has been extensively studied and is well characterized. In E. coli, the mismatch-activated MutS-MutL-ATP complex licenses MutH to incise the nearest unmethylated GATC sequence. UvrD and an exonuclease generate a gap. This gap is filled by pol III and DNA ligase. The GATC sites are then methylated by Dam. Several human MMR proteins have been identified based on their homology to E. coli MMR proteins. These include human homologs of MutS and MutL. Although E. coli MutS and MutL proteins are homodimers, human MutS and MutL homologs are heterodimers. The role of hemimethylated dGATC sites as a signal for strand discrimination is not conserved from E. coli to human. Human MMR is presumed to be nick-directed in vivo, and is thought to discriminate daughter and template strands using a strand-specific nick.

## Genes
* mutS (BM44_1700): DNA mismatch repair protein MutS [K03555]
* mutL (BM44_1048): DNA mismatch repair MutL family protein [K03572]
* BM44_2321: hypothetical protein [K03657; EC 5.6.2.4]
* xseA (BM44_1090): exodeoxyribonuclease VII, large subunit [K03601; EC 3.1.11.6]
* xseB (BM44_3369): exodeoxyribonuclease VII, small subunit [K03602; EC 3.1.11.6]
* recJ (BM44_1672): single-stranded-DNA-specific exonuclease RecJ [K07462; EC 3.1.-.-]
* ssb (BM44_389): single-stranded DNA-binding family protein [K03111]
* dnaE (BM44_2676): DNA polymerase III, alpha subunit [K02337; EC 2.7.7.7]
* dnaN (BM44_2965): DNA polymerase III, beta subunit [K02338; EC 2.7.7.7]
* dnaX (BM44_1975): DNA polymerase III, subunit gamma and tau [K02343; EC 2.7.7.7]
* holA (BM44_683): DNA polymerase III, delta subunit [K02340; EC 2.7.7.7]
* holB (BM44_1917): DNA polymerase III, delta' subunit [K02341; EC 2.7.7.7]
* dnaQ (BM44_2475): DNA polymerase III, epsilon subunit [K02342; EC 2.7.7.7]
* BM44_1524: DNA polymerase III chi subunit, HolC family protein [K02339; EC 2.7.7.7]
* ligA (BM44_1793): DNA ligase, NAD-dependent [K01972; EC 6.5.1.2]
